Phytohormone action > signalling peptides > CRP (cysteine-rich-peptide) category > GASA/GAST-peptide activity
Vaccinium macrocarpon, MapMan bin assignment (PLAZA 5.0)

Identifier: 11.10.2.1
Parent bin: Phytohormone action > signalling peptides > CRP (cysteine-rich-peptide) category
Child terms with annotated genes: Phytohormone action > signalling peptides > CRP (cysteine-rich-peptide) category > GASA/GAST-peptide activity > GASA-precursor polypeptide (11)

Phytohormone action > signalling peptides > CRP (cysteine-rich-peptide) category > GASA/GAST-peptide activity > GASA-precursor polypeptide (11):
vmacro09245, vmacro07587, vmacro23250, vmacro02769, vmacro04582, vmacro04001, vmacro07691, vmacro22132, vmacro23474, vmacro16282, vmacro21725
